Clusters of the STRING functional association network
Organism: Oryza sativa Japonica Group

Mixed, incl. Root hair elongation, and Cyclin P/U: A0A0P0VPE0, A0A0P0VPI4, A0A0P0WPI7, A0A0P0WRA8, A0A0P0Y8U9, OJ1081D05.11, Q0DW05_ORYSJ, CYCP2-1, Y4765_ORYSJ, Q7XT28_ORYSJ, WOX9, Q9FYQ0_ORYSJ
Mixed, incl. Protein WUSCHEL-like, and PLAC8 motif-containing protein: A0A0P0VPI4, A0A0P0WPI7, Y4765_ORYSJ, WOX9, Q9FYQ0_ORYSJ
Mixed, incl. Cyclin P/U, and Cyclin, N-terminal domain: A0A0P0WRA8, OJ1081D05.11, Q0DW05_ORYSJ, CYCP2-1, Q7XT28_ORYSJ
Ninja family, and Transcription factor IBH1-like: A0A0N7KPU9, A0A0P0VUS0, NNJA3_ORYSJ, Q5JLC6_ORYSJ, Q6AVM5_ORYSJ
Mixed, incl. B3 domain-containing transcription factor LEC2-like, and Defense response to virus: A0A0N7KPW5, A0A0P0V2S2, A0A0P0VJD3, A0A0P0VN40, A0A0P0VPQ7, A0A0P0W6U8, A0A0P0W9W5, A0A0P0WCY5, A0A0P0WJW3, A0A0P0WV10, A0A0P0X4A0, A0A0P0XBA0, A0A0P0Y276, OJ1123F12.9, B9FIL3_ORYSJ, C7IZ18_ORYSJ, Q0DIC8_ORYSJ, Q0JP02_ORYSJ, Q10R03_ORYSJ, Q2QLP9_ORYSJ, Q2QN37_ORYSJ, Q2RAB2_ORYSJ, P0514G12.9, Q69Y93_ORYSJ, OJ1123_G04.23, Y2559_ORYSJ, OsJ_06608, Q6L4Y8_ORYSJ, Q6YSW0_ORYSJ, Q6YVI2_ORYSJ, Q6Z2M6_ORYSJ, Q6ZGY7_ORYSJ, BRXL2, Q75LJ9_ORYSJ, Q75LK0_ORYSJ, OsJ_26107, Y4814_ORYSJ, Q7XHP5_ORYSJ, Q7XJ08_ORYSJ, BRXL4, Q8GRV7_ORYSJ, Q8GVV7_ORYSJ, Q8H4W9_ORYSJ, Q8LHI5_ORYSJ, OJ1705B08.4, Q9AV09_ORYSJ
Mixed, incl. Protein BRANCHLESS TRICHOME-like, and Protein BREVIS RADIX-like: A0A0P0V2S2, A0A0P0VJD3, A0A0P0VN40, A0A0P0VPQ7, A0A0P0W6U8, A0A0P0W9W5, A0A0P0WCY5, A0A0P0WJW3, A0A0P0WV10, C7IZ18_ORYSJ, Q2QN37_ORYSJ, Q2RAB2_ORYSJ, OJ1123_G04.23, Q6L4Y8_ORYSJ, Q6YSW0_ORYSJ, Q6YVI2_ORYSJ, Q6ZGY7_ORYSJ, BRXL2, OsJ_26107, Q7XHP5_ORYSJ, BRXL4, Q8LHI5_ORYSJ, OJ1705B08.4, Q9AV09_ORYSJ
Mixed, incl. Protein BREVIS RADIX-like, and miRNA-mediated gene silencing: A0A0P0V2S2, A0A0P0VN40, A0A0P0VPQ7, A0A0P0W9W5, A0A0P0WJW3, A0A0P0WV10, C7IZ18_ORYSJ, Q2QN37_ORYSJ, Q2RAB2_ORYSJ, Q6YSW0_ORYSJ, BRXL2, Q7XHP5_ORYSJ, BRXL4
Mixed, incl. miRNA-mediated gene silencing, and Protein BREVIS RADIX-like: A0A0P0V2S2, A0A0P0VPQ7, A0A0P0W9W5, C7IZ18_ORYSJ, Q6YSW0_ORYSJ, Q7XHP5_ORYSJ, BRXL4
Mixed, incl. Protein BREVIS RADIX-like, and E3 ubiquitin-protein ligase BOI-like: A0A0P0VN40, A0A0P0WJW3, A0A0P0WV10, Q2QN37_ORYSJ, BRXL2
Mixed, incl. Protein BRANCHLESS TRICHOME-like, and Protein of unknown function (DUF1644): A0A0P0VJD3, A0A0P0W6U8, A0A0P0WCY5, Q6L4Y8_ORYSJ, Q6YVI2_ORYSJ, Q6ZGY7_ORYSJ, Q8LHI5_ORYSJ
Mixed, incl. Defense response to virus, and B3 domain-containing transcription factor LEC2-like: A0A0P0X4A0, A0A0P0XBA0, A0A0P0Y276, OJ1123F12.9, B9FIL3_ORYSJ, Q0DIC8_ORYSJ, Q0JP02_ORYSJ, Q10R03_ORYSJ, Q2QLP9_ORYSJ, P0514G12.9, Q69Y93_ORYSJ, Y2559_ORYSJ, OsJ_06608, Q6Z2M6_ORYSJ, Q75LJ9_ORYSJ, Q75LK0_ORYSJ, Y4814_ORYSJ, Q7XJ08_ORYSJ, Q8GRV7_ORYSJ, Q8GVV7_ORYSJ, Q8H4W9_ORYSJ
Mixed, incl. Defense response to virus, and AWPM-19-like family: A0A0P0X4A0, A0A0P0XBA0, A0A0P0Y276, B9FIL3_ORYSJ, Q0DIC8_ORYSJ, Q10R03_ORYSJ, Q2QLP9_ORYSJ, Q69Y93_ORYSJ, Y2559_ORYSJ, Q6Z2M6_ORYSJ, Q75LJ9_ORYSJ, Q75LK0_ORYSJ, Q7XJ08_ORYSJ, Q8GRV7_ORYSJ, Q8GVV7_ORYSJ, Q8H4W9_ORYSJ
Defense response to virus, and AWPM-19-like family: A0A0P0X4A0, A0A0P0XBA0, A0A0P0Y276, B9FIL3_ORYSJ, Q0DIC8_ORYSJ, Q10R03_ORYSJ, Q2QLP9_ORYSJ, Q6Z2M6_ORYSJ, Q75LJ9_ORYSJ, Q75LK0_ORYSJ, Q8GVV7_ORYSJ
CSC1/OSCA1-like, 7TM region, and Defense response to virus: B9FIL3_ORYSJ, Q10R03_ORYSJ, Q2QLP9_ORYSJ, Q75LJ9_ORYSJ, Q8GVV7_ORYSJ
Mixed, incl. Mitochondrial Uncoupling, and Mitochondrion nucleoid: A0A0P0VQN7, A0A0P0W345, A0A0P0X2W3, A0A0P0YBJ7, Q0DF43_ORYSJ, P0419A09.31, Q0JFI8_ORYSJ, SUV3, Q2QZ12_ORYSJ, Q338R4_ORYSJ, OsJ_15051, Q7XTC8_ORYSJ, Q8S2I4_ORYSJ
Mitochondrion nucleoid, and Mitochondrial Uncoupling: P0419A09.31, Q0JFI8_ORYSJ, SUV3, OsJ_15051, Q7XTC8_ORYSJ
Mixed, incl. Peptidase C14, caspase domain, and Small heat shock protein: A0A0N7KG69, A0A0P0VC42, A0A0P0VHA1, A0A0P0VY86, A0A0P0VY92, A0A0P0XHB8, A0A0P0XNM7, HSP17.4, Q10MX5_ORYSJ, Q5VQ74_ORYSJ, HSP16.0, Q68Y47_ORYSJ, Q6I5L2_ORYSJ, Q6YX77_ORYSJ, Q6YX78_ORYSJ, Q75LQ8_ORYSJ, Q75M58_ORYSJ, Q7XIJ5_ORYSJ, Q84VF0_ORYSJ, Q8LJ88_ORYSJ
Mostly uncharacterized, incl. Induction of programmed cell death, and Response to ethanol: A0A0N7KG69, A0A0P0VC42, A0A0P0VHA1, A0A0P0XNM7, HSP17.4, Q10MX5_ORYSJ, Q5VQ74_ORYSJ, HSP16.0, Q6YX77_ORYSJ, Q6YX78_ORYSJ, Q75M58_ORYSJ
Mixed, incl. Induction of programmed cell death, and Response to ethanol: A0A0P0VHA1, A0A0P0XNM7, HSP17.4, HSP16.0, Q6YX78_ORYSJ, Q75M58_ORYSJ
Mixed, incl. Caspase-like domain superfamily, and Plant specific eukaryotic initiation factor 4B: A0A0P0VY86, A0A0P0VY92, A0A0P0XHB8, Q68Y47_ORYSJ, Q75LQ8_ORYSJ, Q7XIJ5_ORYSJ, Q84VF0_ORYSJ, Q8LJ88_ORYSJ
Mixed, incl. Acetyltransferase (GNAT) domain, and Defense response to nematode: A0A0P0VBB5, A0A0P0W438, A0A0P0WEZ8, C7IWH4_ORYSJ, Q2QSI1_ORYSJ, Q5JMT9_ORYSJ, Q6ZC56_ORYSJ
Mixed, incl. Uncharacterized conserved protein (DUF2045), and GDP-fucose protein O-fucosyltransferase: A0A0N7KE27, A0A0P0UXW7, A0A0P0WN84, A0A0P0X506, A0A0P0XL92, A0A0P0XRF6, B7F427_ORYSJ, C7J4R1_ORYSJ, DTH2, Q0D540_ORYSJ, Q0DHQ1_ORYSJ, Q0JD63_ORYSJ, Q0JHU9_ORYSJ, Q10LL8_ORYSJ, Q10QM7_ORYSJ, Q67UT6_ORYSJ, Q6K3N8_ORYSJ, Q6YXH2_ORYSJ, Q6Z692_ORYSJ, Q7X6M3_ORYSJ, Q7XHS9_ORYSJ, Q7XMY2_ORYSJ, Q8GVU8_ORYSJ
Mixed, incl. Putative O-fucosyltransferase, plant, and Carbon utilization: A0A0N7KE27, A0A0P0UXW7, A0A0P0WN84, A0A0P0X506, Q0DHQ1_ORYSJ, Q0JD63_ORYSJ, Q0JHU9_ORYSJ, Q10QM7_ORYSJ, Q67UT6_ORYSJ, Q6K3N8_ORYSJ, Q6Z692_ORYSJ, Q7X6M3_ORYSJ
Mixed, incl. Carbon utilization, and Putative S-adenosyl-L-methionine-dependent methyltransferase: A0A0P0UXW7, A0A0P0X506, Q0JHU9_ORYSJ, Q6K3N8_ORYSJ, Q6Z692_ORYSJ
Mixed, incl. Uncharacterized conserved protein (DUF2045), and Protein of unknown function DUF599: A0A0P0XL92, A0A0P0XRF6, B7F427_ORYSJ, C7J4R1_ORYSJ, DTH2, Q0D540_ORYSJ, Q10LL8_ORYSJ, Q6YXH2_ORYSJ, Q7XHS9_ORYSJ, Q7XMY2_ORYSJ, Q8GVU8_ORYSJ
Uncharacterized conserved protein (DUF2045), and Epidermal cell fate specification: A0A0P0XRF6, B7F427_ORYSJ, DTH2, Q0D540_ORYSJ, Q7XHS9_ORYSJ
Protein of unknown function DUF599, and Glycosyltransferase 61: A0A0P0XL92, C7J4R1_ORYSJ, Q10LL8_ORYSJ, Q6YXH2_ORYSJ, Q8GVU8_ORYSJ
Mixed, incl. Ubiquitin carboxyl-terminal hydrolase, and Transport of virus in host, cell to cell: A0A0P0W531, A0A0P0XII6, A0A0P0XIN9, A0A0P0XIW6, A0A0P0XJI7, A0A0P0Y561, A0A0P0Y5D6, A0A0P0Y808, B7F7L1_ORYSJ, Q0J492_ORYSJ, Q0J4A0_ORYSJ, Q109V1_ORYSJ, Q2QPX3_ORYSJ, Q5VMR7_ORYSJ, Q67UQ0_ORYSJ, Q69QI6_ORYSJ, API5, Q6ZIC7_ORYSJ, Q6ZKX9_ORYSJ, Q7F0H9_ORYSJ
Mixed, incl. Transport of virus in host, cell to cell, and Zn-finger in ubiquitin-hydrolases and other protein: A0A0P0W531, A0A0P0XII6, A0A0P0XIN9, A0A0P0Y561, A0A0P0Y5D6, A0A0P0Y808, B7F7L1_ORYSJ, Q0J492_ORYSJ, Q2QPX3_ORYSJ, Q5VMR7_ORYSJ, Q7F0H9_ORYSJ
Mixed, incl. Transport of virus in host, cell to cell, and Zn-finger in ubiquitin-hydrolases and other protein: A0A0P0Y5D6, A0A0P0Y808, B7F7L1_ORYSJ, Q2QPX3_ORYSJ, Q5VMR7_ORYSJ, Q7F0H9_ORYSJ
Mixed, incl. Purine 5-nucleotidase, and Zinc-finger of C2H2 type: Q109V1_ORYSJ, Q67UQ0_ORYSJ, Q69QI6_ORYSJ, API5, Q6ZIC7_ORYSJ
Protein of unknown function DUF247, plant, and PPPDE peptidase domain: A0A0N7KLK6, A0A0N7KT14, A0A0P0V1T4, A0A0P0V1U0, A0A0P0V449, A0A0P0V462, A0A0P0VAY6, A0A0P0VNY2, A0A0P0VQJ9, A0A0P0WFG4, A0A0P0WFJ4, A0A0P0WHK4, A0A0P0WL09, A0A0P0WS35, A0A0P0XAN5, A0A0P0XB46, A0A0P0XBJ1, A0A0P0XBZ0, A0A0P0XEP7, A0A0P0XV69, A0A0P0Y388, A0A0P0YA69, A0A0P0YAJ6, A3A6E7_ORYSJ, B7F941_ORYSJ, C7IYB3_ORYSJ, C7J0K5_ORYSJ, C7J2B9_ORYSJ, Q0ISB3_ORYSJ, Q0J2T4_ORYSJ, Q0JB96_ORYSJ, Q0JD84_ORYSJ, Q0JQB6_ORYSJ, Q10T56_ORYSJ, Q2QPY3_ORYSJ, Q339G1_ORYSJ, Q53PW1_ORYSJ, Q5Z918_ORYSJ, Q5Z9E4_ORYSJ, Q65XT8_ORYSJ, Q6ET10_ORYSJ, Q6EUF2_ORYSJ, Q6H6I0_ORYSJ, Q6K301_ORYSJ, Q6YPE9_ORYSJ, Q6YPF0_ORYSJ, Q6YRM9_ORYSJ, Q6YZN1_ORYSJ, Q6ZDM1_ORYSJ, Q6ZG95_ORYSJ, Q75GJ0_ORYSJ, Q75KB0_ORYSJ, Q8LN31_ORYSJ, Q8S0Y0_ORYSJ
Mixed, incl. Protein of unknown function DUF247, plant, and PPPDE peptidase domain: A0A0N7KLK6, A0A0N7KT14, A0A0P0V1U0, A0A0P0V449, A0A0P0V462, A0A0P0VAY6, A0A0P0VNY2, A0A0P0VQJ9, A0A0P0WFG4, A0A0P0WFJ4, A0A0P0WHK4, A0A0P0WL09, A0A0P0WS35, A0A0P0XAN5, A0A0P0XB46, A0A0P0XBJ1, A0A0P0XBZ0, A0A0P0XEP7, A0A0P0XV69, A0A0P0Y388, A0A0P0YA69, A0A0P0YAJ6, A3A6E7_ORYSJ, C7IYB3_ORYSJ, C7J0K5_ORYSJ, C7J2B9_ORYSJ, Q0ISB3_ORYSJ, Q0J2T4_ORYSJ, Q0JB96_ORYSJ, Q0JD84_ORYSJ, Q0JQB6_ORYSJ, Q10T56_ORYSJ, Q2QPY3_ORYSJ, Q339G1_ORYSJ, Q53PW1_ORYSJ, Q5Z918_ORYSJ, Q5Z9E4_ORYSJ, Q65XT8_ORYSJ, Q6ET10_ORYSJ, Q6EUF2_ORYSJ, Q6H6I0_ORYSJ, Q6K301_ORYSJ, Q6YPE9_ORYSJ, Q6ZDM1_ORYSJ, Q6ZG95_ORYSJ, Q75GJ0_ORYSJ, Q75KB0_ORYSJ, Q8LN31_ORYSJ, Q8S0Y0_ORYSJ
Cytoprotection by HMOX1, and Putative serine esterase (DUF676): A0A0N7KT14, A0A0P0V462, A0A0P0VAY6, A0A0P0VNY2, A0A0P0VQJ9, A0A0P0WFG4, A0A0P0WFJ4, A0A0P0WHK4, A0A0P0WL09, A0A0P0WS35, A0A0P0XB46, A0A0P0XBJ1, A0A0P0XBZ0, A0A0P0XEP7, A0A0P0XV69, A0A0P0Y388, A0A0P0YA69, A0A0P0YAJ6, A3A6E7_ORYSJ, C7IYB3_ORYSJ, C7J0K5_ORYSJ, C7J2B9_ORYSJ, Q0ISB3_ORYSJ, Q0J2T4_ORYSJ, Q0JB96_ORYSJ, Q0JD84_ORYSJ, Q0JQB6_ORYSJ, Q10T56_ORYSJ, Q2QPY3_ORYSJ, Q339G1_ORYSJ, Q53PW1_ORYSJ, Q5Z918_ORYSJ, Q5Z9E4_ORYSJ, Q65XT8_ORYSJ, Q6ET10_ORYSJ, Q6EUF2_ORYSJ, Q6H6I0_ORYSJ, Q6YPE9_ORYSJ, Q6ZDM1_ORYSJ, Q6ZG95_ORYSJ, Q75GJ0_ORYSJ, Q75KB0_ORYSJ, Q8LN31_ORYSJ, Q8S0Y0_ORYSJ
Mixed, incl. PPPDE peptidase domain, and Putative serine esterase (DUF676): A0A0P0VAY6, A0A0P0VQJ9, A0A0P0WFG4, A0A0P0WFJ4, A0A0P0WHK4, A0A0P0WS35, A0A0P0XB46, A0A0P0XBZ0, A0A0P0XEP7, A0A0P0Y388, A0A0P0YA69, A0A0P0YAJ6, A3A6E7_ORYSJ, C7IYB3_ORYSJ, C7J0K5_ORYSJ, Q0ISB3_ORYSJ, Q0JB96_ORYSJ, Q0JD84_ORYSJ, Q10T56_ORYSJ, Q2QPY3_ORYSJ, Q5Z918_ORYSJ, Q5Z9E4_ORYSJ, Q65XT8_ORYSJ, Q6EUF2_ORYSJ, Q6H6I0_ORYSJ, Q6ZDM1_ORYSJ, Q75GJ0_ORYSJ, Q8LN31_ORYSJ, Q8S0Y0_ORYSJ
Mixed, incl. PPPDE peptidase domain, and Putative serine esterase (DUF676): A0A0P0VAY6, A0A0P0VQJ9, A0A0P0WFG4, A0A0P0WFJ4, A0A0P0WHK4, A0A0P0WS35, A0A0P0XB46, A0A0P0YA69, A0A0P0YAJ6, C7IYB3_ORYSJ, C7J0K5_ORYSJ, Q0JB96_ORYSJ, Q0JD84_ORYSJ, Q10T56_ORYSJ, Q2QPY3_ORYSJ, Q5Z918_ORYSJ, Q5Z9E4_ORYSJ, Q65XT8_ORYSJ, Q6EUF2_ORYSJ, Q6H6I0_ORYSJ, Q6ZDM1_ORYSJ, Q75GJ0_ORYSJ, Q8LN31_ORYSJ, Q8S0Y0_ORYSJ
Mixed, incl. PPPDE peptidase domain, and Putative serine esterase (DUF676): A0A0P0VAY6, A0A0P0WFG4, A0A0P0WHK4, A0A0P0WS35, A0A0P0XB46, A0A0P0YAJ6, C7J0K5_ORYSJ, Q0JB96_ORYSJ, Q0JD84_ORYSJ, Q10T56_ORYSJ, Q2QPY3_ORYSJ, Q5Z918_ORYSJ, Q65XT8_ORYSJ, Q6H6I0_ORYSJ, Q6ZDM1_ORYSJ, Q8LN31_ORYSJ
PPPDE peptidase domain, and Putative serine esterase (DUF676): A0A0P0WS35, C7J0K5_ORYSJ, Q0JB96_ORYSJ, Q10T56_ORYSJ, Q6H6I0_ORYSJ, Q6ZDM1_ORYSJ, Q8LN31_ORYSJ
Protein of unknown function DUF247, plant, and Peptidyl-serine modification: A0A0P0WHK4, A0A0P0XB46, A0A0P0YAJ6, Q2QPY3_ORYSJ, Q65XT8_ORYSJ
Domain of unknown function DUF676, lipase-like, and Las17-binding protein actin regulator: A0A0P0VQJ9, A0A0P0WFJ4, C7IYB3_ORYSJ, Q5Z9E4_ORYSJ, Q6EUF2_ORYSJ, Q75GJ0_ORYSJ
